Cell wall organisation > pectin > rhamnogalacturonan II > biosynthesis
Solanum tuberosum, MapMan bin assignment (Mercator4 v7, UniTato)

Identifier: 21.3.3.1
Parent bin: Cell wall organisation > pectin > rhamnogalacturonan II
Child terms with annotated genes: Cell wall organisation > pectin > rhamnogalacturonan II > biosynthesis > 1,3-alpha-D-xylosyltransferase *(RGXT) (1); Cell wall organisation > pectin > rhamnogalacturonan II > biosynthesis > 2-keto-3-deoxymanno-octulosonic acid (KDO) biosynthesis (4); Cell wall organisation > pectin > rhamnogalacturonan II > biosynthesis > glycosyl transferase *(SIA) (2)

Cell wall organisation > pectin > rhamnogalacturonan II > biosynthesis > 1,3-alpha-D-xylosyltransferase *(RGXT) (1):
Soltu.DM.01G034380

Cell wall organisation > pectin > rhamnogalacturonan II > biosynthesis > 2-keto-3-deoxymanno-octulosonic acid (KDO) biosynthesis (4):
- Soltu.DM.03G019300
- Soltu.DM.07G024360
- Soltu.DM.10G002320
- Soltu.DM.11G026040

Cell wall organisation > pectin > rhamnogalacturonan II > biosynthesis > glycosyl transferase *(SIA) (2):
Soltu.DM.02G034580, Soltu.DM.03G019700
